A KEGG organism pathway
Organism: Gracilinanus agilis (agile gracile opossum) (Eukaryotes > Animals > Mammals > Didelphimorphia)
Derived from the reference map by orthology, which does not show that the pathway is active here.

Reaction sequence 1:
(1) Choline => Choline phosphate. ATP + Choline <=> ADP + Choline phosphate (R01021, EC 2.7.1.32). Catalysed by choline/ethanolamine kinase: CHKA (123251174), 123255230.
(2) Choline phosphate => CDP-choline. CTP + Choline phosphate <=> Diphosphate + CDP-choline (R01890, EC 2.7.7.15). Catalysed by choline-phosphate cytidylyltransferase: PCYT1B (123239546), PCYT1A (123242336).
(3) CDP-choline => Phosphatidylcholine. CDP-choline + 1,2-Diacyl-sn-glycerol <=> CMP + Phosphatidylcholine (R01321, EC 2.7.8.2). Catalysed by diacylglycerol cholinephosphotransferase: CHPT1 (123250112), 123254885; choline/ethanolamine phosphotransferase: CEPT1 (123246713).

Reaction sequence 2:
(1) Phosphatidylethanolamine => Phosphatidyl-N-methylethanolamine. S-Adenosyl-L-methionine + Phosphatidylethanolamine <=> S-Adenosyl-L-homocysteine + Phosphatidyl-N-methylethanolamine (R02056, EC 2.1.1.17). Catalysed by phosphatidylethanolamine/phosphatidyl-N-methylethanolamine N-methyltransferase: PEMT (123235536).
(2) Phosphatidyl-N-methylethanolamine => Phosphatidyl-N-dimethylethanolamine. S-Adenosyl-L-methionine + Phosphatidyl-N-methylethanolamine <=> S-Adenosyl-L-homocysteine + Phosphatidyl-N-dimethylethanolamine (R03424, EC 2.1.1.71). Catalysed by phosphatidylethanolamine/phosphatidyl-N-methylethanolamine N-methyltransferase: PEMT.
(3) Phosphatidyl-N-dimethylethanolamine => Phosphatidylcholine. S-Adenosyl-L-methionine + Phosphatidyl-N-dimethylethanolamine <=> S-Adenosyl-L-homocysteine + Phosphatidylcholine (R01320, EC 2.1.1.71). Catalysed by phosphatidylethanolamine/phosphatidyl-N-methylethanolamine N-methyltransferase: PEMT.

Reaction sequence 3:
(1) Ethanolamine => Ethanolamine phosphate. ATP + Ethanolamine <=> ADP + Ethanolamine phosphate (R01468, EC 2.7.1.82). Catalysed by ethanolamine kinase: ETNK2 (123244654), ETNK1 (123250680); choline/ethanolamine kinase: CHKA, 123255230.
(2) Ethanolamine phosphate => CDP-ethanolamine. CTP + Ethanolamine phosphate <=> Diphosphate + CDP-ethanolamine (R02038, EC 2.7.7.14). Catalysed by ethanolamine-phosphate cytidylyltransferase: PCYT2 (123243972).
(3) CDP-ethanolamine => Phosphatidylethanolamine. CDP-ethanolamine + 1,2-Diacyl-sn-glycerol <=> CMP + Phosphatidylethanolamine (R02057, EC 2.7.8.1). Catalysed by ethanolaminephosphotransferase: SELENOI (123234999); choline/ethanolamine phosphotransferase: CEPT1.

Reaction sequence 4 (genes listed for only part of it):
(1) Phosphatidate => CDP-diacylglycerol. CTP + Phosphatidate <=> Diphosphate + CDP-diacylglycerol (R01799, EC 2.7.7.41). Catalysed by phosphatidate cytidylyltransferase: CDS2 (123236999), CDS1 (123252217).
(2) CDP-diacylglycerol => Phosphatidylserine. Reaction R01800. No gene is listed for this step.
(3) Phosphatidylserine => Phosphatidylethanolamine. Phosphatidylserine <=> Phosphatidylethanolamine + CO2 (R02055, EC 4.1.1.65). Catalysed by phosphatidylserine decarboxylase: PISD (123245474).

Further reactions:
- Choline => Acetylcholine. Acetyl-CoA + Choline <=> CoA + Acetylcholine (R01023, EC 2.3.1.6). Catalysed by choline O-acetyltransferase: CHAT (123236373).
- Acetylcholine => Choline. Acetylcholine + H2O <=> Choline + Acetate (R01026, EC 3.1.1.7). Catalysed by acetylcholinesterase: ACHE (123244805).
- Choline phosphate => Choline. Choline phosphate + H2O <=> Choline + Orthophosphate (R06871, EC 3.1.3.75). Catalysed by phosphoethanolamine/phosphocholine phosphatase: PHOSPHO1 (123247750).
- Phosphatidylcholine => Phosphatidate. Phosphatidylcholine + H2O <=> Phosphatidate + Choline (R01310, EC 3.1.4.4). Catalysed by phospholipase D1/2: PLD1 (123242061), PLD2 (123244642); phospholipase D3/4: PLD4 (123235697), 123256148, 123256599, 123256608.
- Phosphatidate => 1,2-Diacyl-sn-glycerol. Phosphatidate + H2O <=> 1,2-Diacyl-sn-glycerol + Orthophosphate (R02239, EC 3.1.3.4). Catalysed by phospholipid phosphatase: PLPP2 (123232268), PLPP1 (123237198), PLPP3 (123243716); phosphatidate phosphatase LPIN: LPIN1 (123233067), LPIN3 (123235444), LPIN2 (123239451); diacylglycerol diphosphate phosphatase / phosphatidate phosphatase: PLPP4 (123234269), PLPP5 (123236991).
- 1,2-Diacyl-sn-glycerol => Phosphatidate. ATP + 1,2-Diacyl-sn-glycerol <=> ADP + Phosphatidate (R02240, EC 2.7.1.107). Catalysed by diacylglycerol kinase (ATP): DGKH (123242684), DGKD (123244740), DGKE (123246133), DGKG (123246858), DGKA (123248454), DGKI (123248621), DGKB (123249713), DGKQ (123250915), DGKZ (123251969), DGKK (123253701).
- Phosphatidylcholine => 1-Acyl-sn-glycero-3-phosphocholine. Phosphatidylcholine + H2O <=> 1-Acyl-sn-glycero-3-phosphocholine + Fatty acid (R01315, EC 3.1.1.4). Catalysed by secretory phospholipase A2: PLA2G1B (123232405), PLA2G12B (123236426), 123240920, 123240996, 123243119, 123243120, 123243121, 123243122, PLA2G2F (123243123), PLA2G2C (123243124), PROCA1 (123246796), PLA2G12A (123251059), PLA2G10 (123256332), PLA2G3 (123256938); phospholipase B1, membrane-associated: PLB1 (123233513); cytosolic phospholipase A2: PLA2G4D (123234074), PLA2G4E (123234075), 123240716, 123242898, PLA2G4A (123244960); calcium-independent phospholipase A2: PLA2G6 (123248769); HRAS-like suppressor 3: 123251283, 123251459.
- 1-Acyl-sn-glycero-3-phosphocholine => Phosphatidylcholine. Acyl-CoA + 1-Acyl-sn-glycero-3-phosphocholine <=> CoA + Phosphatidylcholine (R01318, EC 2.3.1.23). Catalysed by lysophosphatidylcholine acyltransferase / lyso-PAF acetyltransferase: LPCAT2 (123233658), LPCAT1 (123238036), 123245842; lysophospholipid acyltransferase: LPCAT4 (123237930); lysophospholipid acyltransferase 5: LPCAT3 (123250432).
- Phosphatidylcholine => 2-Acyl-sn-glycero-3-phosphocholine. Phosphatidylcholine + H2O <=> 2-Acyl-sn-glycero-3-phosphocholine + Fatty acid (R01316, EC 3.1.1.32). Catalysed by HRAS-like suppressor 3: 123251283, 123251459.
- Phosphatidylcholine => 1-Acyl-sn-glycero-3-phosphocholine. Phosphatidylcholine + Sterol <=> 1-Acyl-sn-glycero-3-phosphocholine + Steryl ester (R02114, EC 2.3.1.43). Catalysed by lecithin-cholesterol acyltransferase: LCAT (123234631).
- 1-Acyl-sn-glycero-3-phosphocholine => sn-Glycero-3-phosphocholine. 1-Acyl-sn-glycero-3-phosphocholine + H2O <=> sn-Glycero-3-phosphocholine + Fatty acid (R02746, EC 3.1.1.5). Catalysed by lysophospholipase I: LYPLA1 (123239002), 123245557, 123256032; lysophospholipase III: PLA2G15 (123233263); phospholipase B1, membrane-associated: PLB1; lysophospholipid hydrolase: PNPLA7 (123233594), PNPLA6 (123244459).
- sn-Glycero-3-phosphocholine => sn-Glycerol 3-phosphate + Choline. sn-Glycero-3-phosphocholine + H2O <=> Choline + sn-Glycerol 3-phosphate (R01030, EC 3.1.4.2). Catalysed by glycerophosphocholine phosphodiesterase GPCPD1: GPCPD1 (123236893); glycerophosphocholine phosphodiesterase: GDPD5 (123241220).
- sn-Glycerol 3-phosphate <=> Glycerone phosphate. sn-Glycerol 3-phosphate + NAD+ <=> Glycerone phosphate + NADH + H+ (R00842, EC 1.1.1.8). Catalysed by glycerol-3-phosphate dehydrogenase (NAD+): 123241533, GPD1 (123248758), GPD1L (123248935).
- Glycerone phosphate => Acylglycerone phosphate. Acyl-CoA + Glycerone phosphate <=> CoA + Acylglycerone phosphate (R01013, EC 2.3.1.42). Catalysed by glyceronephosphate O-acyltransferase: GNPAT (123247998).
- 1-Acyl-sn-glycerol 3-phosphate => Phosphatidate. Phosphatidate + CoA <=> 1-Acyl-sn-glycerol 3-phosphate + Acyl-CoA (R02241, EC 2.3.1.51). Catalysed by lysophosphatidate acyltransferase: AGPAT2 (123237202), AGPAT1 (123245166); lysocardiolipin and lysophospholipid acyltransferase: LCLAT1 (123237060); lysophospholipid acyltransferase 1/2: MBOAT1 (123231824), MBOAT2 (123237024); lysophosphatidic acid acyltransferase / lysophosphatidylinositol acyltransferase: AGPAT3 (123242468), AGPAT4 (123243749); lysophosphatidiate acyltransferase: AGPAT5 (123234909).
- sn-Glycerol 3-phosphate <=> Glycerone phosphate. sn-Glycerol 3-phosphate + FAD <=> Glycerone phosphate + FADH2 (R00848, EC 1.1.5.3). Catalysed by glycerol-3-phosphate dehydrogenase: GPD2 (123242252).
- sn-Glycerol 3-phosphate => 1-Acyl-sn-glycerol 3-phosphate. sn-Glycerol 3-phosphate + Acyl-CoA <=> 1-Acyl-sn-glycerol 3-phosphate + CoA (R00851, EC 2.3.1.15). Catalysed by glycerol-3-phosphate O-acyltransferase 1/2: GPAT2 (123234805), GPAM (123238168); glycerol-3-phosphate O-acyltransferase 3/4: GPAT3 (123252959), 123256612.
- CDP-glycerol => sn-Glycerol 3-phosphate. CDP-glycerol + H2O <=> CMP + sn-Glycerol 3-phosphate (R00855, EC 3.6.1.16). Catalysed by manganese-dependent ADP-ribose/CDP-alcohol diphosphatase: ADPRM (123245031).
- Phosphatidylcholine => Phosphatidylserine. Phosphatidylcholine + L-Serine <=> Phosphatidylserine + Choline (R07377). Catalysed by phosphatidylserine synthase 1: PTDSS1 (123231900).
- Phosphatidylserine => 2-Acyl-sn-glycero-3-phosphoserine. Phosphatidylserine + H2O <=> 2-Acyl-sn-glycero-3-phosphoserine + Fatty acid (R04034, EC 3.1.1.111, 3.1.1.32). Catalysed by phosphatidylserine sn-1 acylhydrolase: PLA1A (123242377); HRAS-like suppressor 3: 123251283, 123251459.
- 2-Acyl-sn-glycero-3-phosphocholine => sn-Glycero-3-phosphocholine. 2-Acyl-sn-glycero-3-phosphocholine + H2O <=> sn-Glycero-3-phosphocholine + Fatty acid (R02747, EC 3.1.1.5). Catalysed by lysophospholipase II: LYPLA2 (123243146); phospholipase B1, membrane-associated: PLB1; lysophospholipid hydrolase: PNPLA7, PNPLA6.
- Phosphatidylethanolamine => Phosphatidate. Phosphatidylethanolamine + H2O <=> Ethanolamine + Phosphatidate (R02051, EC 3.1.4.4). Catalysed by phospholipase D1/2: PLD1, PLD2; phospholipase D3/4: PLD4, 123256148, 123256599, 123256608.
- Phosphatidylethanolamine => Ethanolamine phosphate + 1,2-Diacyl-sn-glycerol. Phosphatidylethanolamine + H2O <=> 1,2-Diacyl-sn-glycerol + Ethanolamine phosphate (R02052, EC 3.1.4.62). Catalysed by sphingomyelin synthase / ceramide phosphoethanolamine synthase / phosphatidylethanolamine phospholipase C: SGMS1 (123233050), SGMS2 (123251364); ceramide phosphoethanolamine synthase / phosphatidylethanolamine phospholipase C: SAMD8 (123236411).
- Ethanolamine phosphate => Acetaldehyde. Ethanolamine phosphate + H2O <=> Acetaldehyde + Ammonia + Orthophosphate (R00748, EC 4.2.3.2). Catalysed by ethanolamine-phosphate phospho-lyase: ETNPPL (123251518).
- Ethanolamine phosphate => Ethanolamine. Ethanolamine phosphate + H2O <=> Ethanolamine + Orthophosphate (R06870, EC 3.1.3.75). Catalysed by phosphoethanolamine/phosphocholine phosphatase: PHOSPHO1.
- Phosphatidylethanolamine => 1-Acyl-sn-glycero-3-phosphoethanolamine. Phosphatidylethanolamine + H2O <=> 1-Acyl-sn-glycero-3-phosphoethanolamine + Fatty acid (R02053, EC 3.1.1.4). Catalysed by secretory phospholipase A2: PLA2G1B, PLA2G12B, 123240920, 123240996, 123243119, 123243120, 123243121, 123243122, PLA2G2F, PLA2G2C, PROCA1, PLA2G12A, PLA2G10, PLA2G3; phospholipase B1, membrane-associated: PLB1; cytosolic phospholipase A2: PLA2G4D, PLA2G4E, 123240716, 123242898, PLA2G4A; calcium-independent phospholipase A2: PLA2G6; HRAS-like suppressor 3: 123251283, 123251459.
- 1-Acyl-sn-glycero-3-phosphoethanolamine => sn-Glycero-3-phosphoethanolamine. 1-Acyl-sn-glycero-3-phosphoethanolamine + H2O <=> Fatty acid + sn-Glycero-3-phosphoethanolamine (R03416, EC 3.1.1.5). Catalysed by lysophospholipase I: LYPLA1, 123245557, 123256032; phospholipase B1, membrane-associated: PLB1; lysophospholipid hydrolase: PNPLA7, PNPLA6.
- sn-Glycero-3-phosphoethanolamine => Ethanolamine + sn-Glycerol 3-phosphate. sn-Glycero-3-phosphoethanolamine + H2O <=> Ethanolamine + sn-Glycerol 3-phosphate (R01470, EC 3.1.4.2). Catalysed by glycerophosphocholine phosphodiesterase GPCPD1: GPCPD1; glycerophosphocholine phosphodiesterase: GDPD5.
- 1-Acyl-sn-glycero-3-phosphoethanolamine => Phosphatidylethanolamine. Phosphatidylethanolamine + CoA <=> 1-Acyl-sn-glycero-3-phosphoethanolamine + Acyl-CoA (R04480, EC 2.3.1.23). Catalysed by lysophospholipid acyltransferase: LPCAT4; lysophospholipid acyltransferase 5: LPCAT3; lysophospholipid acyltransferase 1/2: MBOAT1, MBOAT2.
- Phosphatidylethanolamine => 2-Acyl-sn-glycero-3-phosphoethanolamine. Phosphatidylethanolamine + H2O <=> 2-Acyl-sn-glycero-3-phosphoethanolamine + Fatty acid (R02054, EC 3.1.1.32). Catalysed by HRAS-like suppressor 3: 123251283, 123251459.
- 2-Acyl-sn-glycero-3-phosphoethanolamine => sn-Glycero-3-phosphoethanolamine. 2-Acyl-sn-glycero-3-phosphoethanolamine + H2O <=> Fatty acid + sn-Glycero-3-phosphoethanolamine (R03417, EC 3.1.1.5). Catalysed by lysophospholipase II: LYPLA2; phospholipase B1, membrane-associated: PLB1; lysophospholipid hydrolase: PNPLA7, PNPLA6.
- Phosphatidylethanolamine => Phosphatidylserine. Phosphatidylethanolamine + L-Serine <=> Phosphatidylserine + Ethanolamine (R07376, EC 2.7.8.29). Catalysed by phosphatidylserine synthase 2: 123255880.
- CDP-diacylglycerol => Phosphatidylglycerophosphate. CDP-diacylglycerol + sn-Glycerol 3-phosphate <=> CMP + Phosphatidylglycerophosphate (R01801, EC 2.7.8.5). Catalysed by CDP-diacylglycerol---glycerol-3-phosphate 3-phosphatidyltransferase: PGS1 (123246251).
- CDP-diacylglycerol + Phosphatidylglycerol => Cardiolipin. Phosphatidylglycerol + CDP-diacylglycerol <=> Cardiolipin + CMP (R02030, EC 2.7.8.41). Catalysed by cardiolipin synthase (CMP-forming): CRLS1 (123234744).
- Monolysocardiolipin => Cardiolipin. Acyl-CoA + Monolysocardiolipin <=> CoA + Cardiolipin (R09037, EC 2.3.1.-). Catalysed by monolysocardiolipin acyltransferase: 123230619, TAFAZZIN (123253323); lysocardiolipin and lysophospholipid acyltransferase: LCLAT1.
- CDP-diacylglycerol => 1-Phosphatidyl-D-myo-inositol. CDP-diacylglycerol + myo-Inositol <=> CMP + 1-Phosphatidyl-D-myo-inositol (R01802, EC 2.7.8.11). Catalysed by CDP-diacylglycerol--inositol 3-phosphatidyltransferase: CDIPT (123230889).
- 1-Acylglycerophosphoinositol => 1-Phosphatidyl-D-myo-inositol. Acyl-CoA + 1-Acylglycerophosphoinositol <=> CoA + 1-Phosphatidyl-D-myo-inositol (R09034, EC 2.3.1.-). Catalysed by lysocardiolipin and lysophospholipid acyltransferase: LCLAT1; lysophospholipid acyltransferase 7: MBOAT7 (123242937); lysophosphatidic acid acyltransferase / lysophosphatidylinositol acyltransferase: AGPAT3, AGPAT4.
- 1-Acyl-sn-glycero-3-phosphoserine => Phosphatidylserine. Acyl-CoA + 1-Acyl-sn-glycero-3-phosphoserine <=> CoA + Phosphatidylserine (R09035, EC 2.3.1.-). Catalysed by lysophospholipid acyltransferase: LPCAT4; lysophospholipid acyltransferase 5: LPCAT3; lysophospholipid acyltransferase 1/2: MBOAT1, MBOAT2.
- 1-Acyl-sn-glycero-3-phosphoglycerol => Phosphatidylglycerol. Acyl-CoA + 1-Acyl-sn-glycero-3-phosphoglycerol <=> CoA + Phosphatidylglycerol (R09036, EC 2.3.1.-). Catalysed by lysophosphatidylcholine acyltransferase / lyso-PAF acetyltransferase: LPCAT2, LPCAT1, 123245842; lysophospholipid acyltransferase: LPCAT4; lysocardiolipin and lysophospholipid acyltransferase: LCLAT1; lysophosphatidylglycerol acyltransferase 1: LPGAT1 (123245427).

This pathway is Glycerophospholipid metabolism - Gracilinanus agilis (agile gracile opossum).
KEGG pathway gas00564
Class: Metabolism > Lipid metabolism

Modules complete in this genome:
- Phosphatidylcholine (PC) biosynthesis, choline => PC (M00090)
- Phosphatidylcholine (PC) biosynthesis, PE => PC (M00091)
- Phosphatidylethanolamine (PE) biosynthesis, ethanolamine => PE (M00092)
